One subsystem of Vibrio-natriegens-ATCC_14048-M9 (27410/27410-group-assigment-12), a genome-scale metabolic model of Vibrio natriegens NBRC 15636 = ATCC 14048 = DSM 759: 23 reactions and 24 genes.
The model file names no subsystems; reactions are grouped by the subsystem or pathway that their identifiers have in BiGG, VMH, KEGG or MetaCyc, so a group may be only a fragment of its pathway.

reaction | equation | compartment | EC | gene rule | PMID
Aspartate carbamoyltransferase | L-Aspartate + Carbamoyl phosphate => N-Carbamoyl-L-aspartate + H+ + Phosphate | cytosol | 2.1.3.2 | WP_020334484.1 or (WP_014233064.1 and WP_020334484.1) | -
Dihydroorotase | (S)-Dihydroorotate + H2O <=> N-Carbamoyl-L-aspartate + H+ | cytosol | 3.5.2.3 | WP_014234745.1 | -
CTP synthase (glutamine) | ATP + L-Glutamine + H2O + UTP => ADP + CTP + L-Glutamate + 2 H+ + Phosphate | cytosol | 6.3.4.2 | WP_020333971.1 | -
Dihydoorotic acid dehydrogenase (quinone8) | (S)-Dihydroorotate + Ubiquinone-8 => Orotate + Ubiquinol-8 | cytosol | - | WP_014231887.1 | -
Orotate phosphoribosyltransferase | Orotidine 5'-phosphate + Diphosphate <=> Orotate + 5-Phospho-alpha-D-ribose 1-diphosphate | cytosol | 2.4.2.10 | WP_014230580.1 | -
Glutamine phosphoribosyldiphosphate amidotransferase | L-Glutamine + H2O + 5-Phospho-alpha-D-ribose 1-diphosphate => L-Glutamate + Diphosphate + 5-Phospho-beta-D-ribosylamine | cytosol | 2.4.2.14 | WP_014232604.1 | -
Phosphoribosylglycinamide synthase | ATP + Glycine + 5-Phospho-beta-D-ribosylamine <=> ADP + N1-(5-Phospho-D-ribosyl)glycinamide + H+ + Phosphate | cytosol | 6.3.4.13 | WP_014233273.1 | -
Phosphoribosylglycinamide formyltransferase | 10-Formyltetrahydrofolate + N1-(5-Phospho-D-ribosyl)glycinamide <=> N2-Formyl-N1-(5-phospho-D-ribosyl)glycinamide + H+ + 5,6,7,8-Tetrahydrofolate | cytosol | 2.1.2.2 | WP_014232733.1 | -
Phosphoribosylformylglycinamidine synthase | ATP + N2-Formyl-N1-(5-phospho-D-ribosyl)glycinamide + L-Glutamine + H2O => ADP + 2-(Formamido)-N1-(5-phospho-D-ribosyl)acetamidine + L-Glutamate + H+ + Phosphate | cytosol | 6.3.5.3 | WP_020333690.1 | -
Phosphoribosylaminoimidazole synthase | ATP + 2-(Formamido)-N1-(5-phospho-D-ribosyl)acetamidine => ADP + 5-amino-1-(5-phospho-D-ribosyl)imidazole + 2 H+ + Phosphate | cytosol | 6.3.3.1 | WP_014232732.1 | -
Phosphoribosylaminoimidazolecarboxamide formyltransferase | 10-Formyltetrahydrofolate + 5-Amino-1-(5-Phospho-D-ribosyl)imidazole-4-carboxamide <=> 5-Formamido-1-(5-phospho-D-ribosyl)imidazole-4-carboxamide + 5,6,7,8-Tetrahydrofolate | cytosol | 2.1.2.3 | WP_020334699.1 | -
IMP cyclohydrolase | H2O + IMP <=> 5-Formamido-1-(5-phospho-D-ribosyl)imidazole-4-carboxamide | cytosol | 3.5.4.10 | WP_020334699.1 | -
GAR transformylase-T | ATP + Formate + N1-(5-Phospho-D-ribosyl)glycinamide => ADP + N2-Formyl-N1-(5-phospho-D-ribosyl)glycinamide + H+ + Phosphate | cytosol | 2.1.2.- | WP_020333042.1 | -
Dihydroorotic acid (menaquinone-8) | (S)-Dihydroorotate + Menaquinone 8 => Menaquinol 8 + Orotate | cytosol | - | WP_014231887.1 | -
Orotidine-5'-phosphate decarboxylase | H+ + Orotidine 5'-phosphate => CO2 + UMP | cytosol | 4.1.1.23 | WP_020335616.1 | -
Phosphoribosylaminoimidazolesuccinocarboxamide synthase | 5-amino-1-(5-phospho-D-ribosyl)imidazole-4-carboxylate + L-Aspartate + ATP => (S)-2-[5-Amino-1-(5-phospho-D-ribosyl)imidazole-4-carboxamido]succinate + ADP + H+ + Phosphate | cytosol | 6.3.2.6 | WP_020333021.1 | -
Adenylosuccinate lyase | (S)-2-[5-Amino-1-(5-phospho-D-ribosyl)imidazole-4-carboxamido]succinate <=> 5-Amino-1-(5-Phospho-D-ribosyl)imidazole-4-carboxamide + Fumarate | cytosol | 4.3.2.2 | WP_014231477.1 | -
Adenylsuccinate lyase | N6-(1,2-Dicarboxyethyl)-AMP <=> AMP + Fumarate | cytosol | 4.3.2.2 | WP_014231477.1 | -
Adenylosuccinate synthase | L-Aspartate + GTP + IMP => N6-(1,2-Dicarboxyethyl)-AMP + GDP + 2 H+ + Phosphate | cytosol | 6.3.4.4 | WP_014233201.1 or WP_020334438.1 | -
GMP reductase | GMP + 2 H+ + NADPH => IMP + NADP+ + Ammonium | cytosol | 1.7.1.7 | WP_014233825.1 | -
IMP dehydrogenase | H2O + IMP + NAD+ => H+ + NADH + Xanthosine 5'-phosphate | cytosol | 1.1.1.205 | WP_014231267.1 or WP_014234668.1 or WP_020333650.1 | -
GMP synthase | ATP + Ammonium + Xanthosine 5'-phosphate => AMP + GMP + 2 H+ + Diphosphate | cytosol | 6.3.5.2 | WP_020332835.1 | -
GMP synthase | ATP + L-Glutamine + H2O + Xanthosine 5'-phosphate => AMP + L-Glutamate + GMP + 2 H+ + Diphosphate | cytosol | 6.3.5.2 | WP_014230949.1 or WP_020332835.1 | -

Subsystem: Purine and Pyrimidine Biosynthesis